Circadian entrainment - Rhinolophus hipposideros (lesser horseshoe bat)
KEGG pathway rhii04713
Organism: Rhinolophus hipposideros (lesser horseshoe bat) (Eukaryotes > Animals > Mammals > Chiroptera)
Derived from the reference map by orthology, which does not show that the pathway is active here.
Only part of this genome's gene assignments is listed here.
Class: Organismal Systems > Environmental adaptation

Circadian entrainment is a fundamental property by which the period of the internal biological clock is entrained by recurring exogenous signals, such that the organism's endocrine and behavioral rhythms are synchronized to environmental cues. In mammals, a master clock is located in the suprachiasmatic nuclei (SCN) of the hypothalamus and may synchronize circadian oscillators in peripheral tissues. Light signal is the dominant synchronizer for master SCN clock. Downstream from the retina, glutamate and PACAP are released and trigger the activation of signal transduction cascades, including CamKII and nNOS activity, cAMP- and cGMP-dependent protein kinases, and mitogen-activated protein kinase (MAPK). Of non-photic entrainment, important phase shifting capabilities have been found for melatonin, which inhibits light-induced phase shifts through inhibition of adenylate cyclase (AC). Multiple entrainment pathways converge into CREB regulation. In turn, phosphorylated CREB activates clock gene expression.

Interactions and regulation (reference wiring, genes placed by orthology):
  Key: -> activation, -| inhibition, => induced expression, =| repressed expression, --- binding, -+- dissociation, ..> indirect effect, -/- lost interaction, ... state change.
  ITPR1 is linked to NOS1 and CALM3 group (CALM3, CALM1, CALML4, CALML6, CALM2, LOC308488488, LOC308494843, LOC308497357, LOC308501159) via Calcium cation
  CALM3 group -> CAMK2A group (CAMK2A, CAMK2G, CAMK2D, CAMK2B)
  CAMK2A group -> NOS1 (phosphorylation)
  CAMK2A group -> MAPK1/MAPK3 (indirect effect)
  NOS1 is linked to MAPK1/MAPK3 via Nitric oxide
  RYR1/RYR2 is linked to NOS1 and CALM3 group via Calcium cation
  GNB5 group (GNB5, GNG11, GNG12, GNG14, LOC308488620, LOC308506220, LOC308507206) -> MAPK1/MAPK3 (indirect effect)
  L-Glutamate is linked to GRIA2/GRIA3/GRIA4 and GRIN2A/GRIN2C/GRIN2D (relation type not given)
  GRIN2A/GRIN2C/GRIN2D is linked to NOS1 and CALM3 group via Calcium cation
  GRIA2/GRIA3/GRIA4 -> GRIN2A/GRIN2C/GRIN2D (indirect effect)
  GRIN2A/GRIN2C/GRIN2D -> CACNA1C/CACNA1D (indirect effect)
  CACNA1C/CACNA1D is linked to CALM3 group and NOS1 via Calcium cation
  NOS1 is linked to GUCY1A2/GUCY1A1 via Nitric oxide
  GUCY1A2/GUCY1A1 is linked to PRKG2 via 3',5'-Cyclic GMP
  PRKG2 -> CREB1 (indirect effect)
  CREB1 => FOS
  GNG11 group (GNB5, GNG11, GNG12, GNG14, LOC308490892, LOC308490893, LOC308488620, LOC308506220, LOC308507206) -> ADCY1 group (ADCY1, ADCY2, ADCY3, ADCY4, ADCY5)
  ADCY1 group is linked to PRKACB/PRKACA via 3',5'-Cyclic AMP
  PRKACB/PRKACA -> CREB1 (phosphorylation)
  Melatonin is linked to MTNR1B and MTNR1A (relation type not given)
  MTNR1B -> GNB5 group; GNG12 group (GNB5, GNG11, GNG12, GNG14, LOC308504853, LOC308488620, LOC308506220, LOC308507206)
  GNB5 group -| ADCY1 group
  GNG12 group -> PLCB4 group (PLCB4, PLCB1, PLCB2, PLCB3)
  PLCB4 group is linked to PRKCA/PRKCB/PRKCG via Diacylglycerol
  MTNR1A -> GNB5 group
  GNB5 group -> KCNJ5
  LOC308490892/LOC308490893 -> ADCY1 group
  LOC308490892/LOC308490893 -+- GNB5 group

Genes:
  LOC308488488 (308488488): calmodulin [K02183]
  CALM3 (308490358): calmodulin [K02183]
  LOC308494843 (308494843): calmodulin [K02183]
  LOC308497357 (308497357): calmodulin [K02183]
  CALM1 (308497999): calmodulin [K02183]
  CALML4 (308498425): calmodulin [K02183]
  CALML6 (308500967): calmodulin [K02183]
  LOC308501159 (308501159): calmodulin [K02183]
  CALM2 (308506330): calmodulin [K02183]
  PRKCA (308488212): classical protein kinase C alpha type [K02677; EC 2.7.11.13]
  MTNR1A (308496630): melatonin receptor type 1A [K04285]
  MTNR1B (308503444): melatonin receptor type 1B [K04286]
  PRKACB (308500581): protein kinase A [K04345; EC 2.7.11.11]
  PRKACA (308509116): protein kinase A [K04345; EC 2.7.11.11]
  GNG12 (308500485): guanine nucleotide-binding protein G(I)/G(S)/G(O) subunit gamma-12 [K04347]
  GNG14 (308509632): guanine nucleotide-binding protein G(I)/G(S)/G(O) subunit gamma-12 [K04347]
  MAPK1 (308492400): mitogen-activated protein kinase 1/3 [K04371; EC 2.7.11.24]
  MAPK3 (308493891): mitogen-activated protein kinase 1/3 [K04371; EC 2.7.11.24]
  FOS (308497349): proto-oncogene protein c-fos [K04379]
  CAMK2A (308491482): calcium/calmodulin-dependent protein kinase (CaM kinase) II [K04515; EC 2.7.11.17]
  CAMK2G (308507873): calcium/calmodulin-dependent protein kinase (CaM kinase) II [K04515; EC 2.7.11.17]
  CAMK2D (308509327): calcium/calmodulin-dependent protein kinase (CaM kinase) II [K04515; EC 2.7.11.17]
  CAMK2B (308510569): calcium/calmodulin-dependent protein kinase (CaM kinase) II [K04515; EC 2.7.11.17]
  GNB5 (308497782): guanine nucleotide-binding protein subunit beta-5 [K04539]
  LOC308488620 (308488620): guanine nucleotide-binding protein G(I)/G(S)/G(O) subunit gamma-5 [K04542]
  LOC308506220 (308506220): guanine nucleotide-binding protein G(I)/G(S)/G(O) subunit gamma-5 [K04542]
  LOC308507206 (308507206): guanine nucleotide-binding protein G(I)/G(S)/G(O) subunit gamma-5 [K04542]
  GNG11 (308510369): guanine nucleotide-binding protein G(I)/G(S)/G(O) subunit gamma-11 [K04546]
  LOC308490892 (308490892): guanine nucleotide-binding protein G(s) subunit alpha [K04632]
  LOC308490893 (308490893): guanine nucleotide-binding protein G(s) subunit alpha [K04632]
  LOC308504853 (308504853): guanine nucleotide-binding protein G(q) subunit alpha [K04634]
  CACNA1C (308501977): voltage-dependent calcium channel L type alpha-1C [K04850]
  CACNA1D (308507715): voltage-dependent calcium channel L type alpha-1D [K04851]
  ITPR1 (308507051): inositol 1,4,5-triphosphate receptor type 1 [K04958]
  RYR1 (308489546): ryanodine receptor 1 [K04961]
  RYR2 (308493173): ryanodine receptor 2 [K04962]
  KCNJ5 (308492719): potassium inwardly-rectifying channel subfamily J member 5 [K04999]
  GRIA2 (308509596): glutamate receptor 2 [K05198]
  GRIA3 (308494363): glutamate receptor 3 [K05199]
  GRIA4 (308503123): glutamate receptor 4 [K05200]
  GRIN2A (308493760): glutamate receptor ionotropic, NMDA 2A [K05209]
  GRIN2C (308488796): glutamate receptor ionotropic, NMDA 2C [K05211]
  GRIN2D (308490482): glutamate receptor ionotropic, NMDA 2D [K05212]
  PLCB4 (308490811): phosphatidylinositol phospholipase C, beta [K05858; EC 3.1.4.11]
  PLCB1 (308491341): phosphatidylinositol phospholipase C, beta [K05858; EC 3.1.4.11]
  PLCB2 (308497538): phosphatidylinositol phospholipase C, beta [K05858; EC 3.1.4.11]
  PLCB3 (308504243): phosphatidylinositol phospholipase C, beta [K05858; EC 3.1.4.11]
  CREB1 (308498640): cyclic AMP-responsive element-binding protein 1 [K05870]
  ADCY1 (308510581): adenylate cyclase 1 [K08041; EC 4.6.1.1]
  ADCY2 (308500075): adenylate cyclase 2 [K08042; EC 4.6.1.1]
  ADCY3 (308506087): adenylate cyclase 3 [K08043; EC 4.6.1.1]
  ADCY4 (308497683): adenylate cyclase 4 [K08044; EC 4.6.1.1]
  ADCY5 (308487676): adenylate cyclase 5 [K08045; EC 4.6.1.1]
  GUCY1A2 (308504440): guanylate cyclase soluble subunit alpha [K12318; EC 4.6.1.2]
  GUCY1A1 (308509329): guanylate cyclase soluble subunit alpha [K12318; EC 4.6.1.2]
  NOS1 (308492266): nitric-oxide synthase, brain [K13240; EC 1.14.13.39]
  PRKG2 (308497308): cGMP-dependent protein kinase 2 [K19477; EC 2.7.11.12]
  PRKCB (308493456): classical protein kinase C beta type [K19662; EC 2.7.11.13]
  PRKCG (308490169): classical protein kinase C gamma type [K19663; EC 2.7.11.13]
